Pathway: Flagellar assembly - Bacillus mobilis
KEGG pathway bmob02040
Organism: Bacillus mobilis (Prokaryotes > Bacteria > Bacilli > Bacillus)
Projected from a reference pathway through KEGG orthologs, so not all of it need apply to this organism.
Class: Cellular Processes > Cell motility

Genes
* MLA2C4_08605: flagellar hook-basal body complex protein FliE [K02408]
* MLA2C4_08610: flagellar basal body M-ring protein FliF [K02409]
* MLA2C4_08615: flagellar motor switch protein FliG [K02410]
* fliH (MLA2C4_08620): flagellar assembly protein H [K02411]
* MLA2C4_08625: flagellar protein export ATPase FliI [K02412; EC 7.4.2.8]
* MLA2C4_08690: flagellar motor switch protein FliM [K02416]
* MLA2C4_08535: flagellar motor switch phosphatase FliY [K02417]
* MLA2C4_08685: flagellar motor switch protein FliN [K02417]
* fliN (MLA2C4_08695): flagellar motor switch protein FliN [K02417]
* MLA2C4_08705: flagellar biosynthetic protein FliP [K02419]
* MLA2C4_08710: flagellar export apparatus protein FliQ [K02420]
* MLA2C4_08715: flagellar type III secretion system protein FliR [K02421]
* MLA2C4_08725: flagellar biosynthesis protein FlhA [K02400]
* MLA2C4_08720: flagellar type III secretion system protein FlhB [K02401]
* flgB (MLA2C4_08595): flagellar basal body rod protein FlgB [K02387]
* flgC (MLA2C4_08600): flagellar basal body rod protein FlgC [K02388]
* MLA2C4_08640: flagellar hook assembly protein FlgD [K02389]
* MLA2C4_08645: flagellar hook protein FlgE [K02390]
* MLA2C4_08735: flagellar basal-body rod protein FlgG [K02392]
* MLA2C4_08570: flagellar hook-associated protein FlgK [K02396]
* MLA2C4_08575: flagellar hook-associated protein 3 [K02397]
* MLA2C4_08670: flagellin [K02406]
* MLA2C4_08675: flagellin [K02406]
* MLA2C4_08580: flagellar hook-associated protein 2 [K02407]
* MLA2C4_08585: flagellar protein FliS [K02422]
* MLA2C4_08515: flagellar motor protein MotP [K02556]
* MLA2C4_23465: flagellar motor protein MotA [K02556]
* MLA2C4_08520: flagellar motor protein MotS [K02557]
* MLA2C4_23460: flagellar motor protein MotB [K02557]
* MLA2C4_04660: amino acid ABC transporter substrate-binding protein [K02424]
* MLA2C4_22430: RNA polymerase sigma factor RpoD [K03086]
* MLA2C4_26600: RNA polymerase factor sigma-54 [K03092]
